Tryptophan metabolism - Chryseobacterium rhizoplanae
KEGG pathway crhi00380
Organism: Chryseobacterium rhizoplanae (Prokaryotes > Bacteria > Bacteroidota > Chryseobacterium)
The steps and any description are KEGG's general ones. This genome's genes are matched to them by orthology.
Class: Metabolism > Amino acid metabolism

## Reactions
  L-Tryptophan => Indole. L-Tryptophan + H2O <=> Indole + Pyruvate + Ammonia (R00673, EC 4.1.99.1). Catalysed by tryptophanase: KB553_14685.
  3-Hydroxyanthranilate => Cinnavalininate. 2 3-Hydroxyanthranilate + 4 Oxygen <=> Cinnavalininate + 2 Superoxide + 2 Hydrogen peroxide + 2 H+ (R02670, EC 1.11.1.21, 1.11.1.6). Catalysed by catalase: KB553_03540, KB553_13875; catalase-peroxidase: katG (KB553_11090).
  Indole-3-acetaldehyde => Indole-3-acetate. Indole-3-acetaldehyde + NAD+ + H2O <=> Indole-3-acetate + NADH + H+ (R02678, EC 1.2.1.3). Catalysed by aldehyde dehydrogenase (NAD+): KB553_04760.
  2-Oxoadipate => Glutaryl-CoA. 2-Oxoadipate + CoA + NAD+ <=> Glutaryl-CoA + CO2 + NADH + H+ (R01933, EC 1.2.1.-). Catalysed by dihydrolipoyl dehydrogenase: lpdA (KB553_05070), lpdA (KB553_06925); 2-oxoglutarate dehydrogenase E2 component (dihydrolipoamide succinyltransferase): KB553_04700, odhB (KB553_04790).
  Glutaryl-CoA => Crotonoyl-CoA. Glutaryl-CoA + Electron-transferring flavoprotein <=> Crotonoyl-CoA + Reduced electron-transferring flavoprotein + CO2 (R02488, EC 1.3.8.6). Catalysed by glutaryl-CoA dehydrogenase: KB553_02110, KB553_14140.
  (S)-3-Hydroxybutanoyl-CoA => Acetoacetyl-CoA. (S)-3-Hydroxybutanoyl-CoA + NAD+ <=> Acetoacetyl-CoA + NADH + H+ (R01975, EC 1.1.1.35). Catalysed by 3-hydroxyacyl-CoA dehydrogenase: KB553_08260.
  Acetoacetyl-CoA => Acetyl-CoA. 2 Acetyl-CoA <=> CoA + Acetoacetyl-CoA (R00238, EC 2.3.1.9). Catalysed by acetyl-CoA C-acetyltransferase: KB553_02455, KB553_04540, KB553_16990.
  5-Hydroxyindoleacetaldehyde => 5-Hydroxyindoleacetate. 5-Hydroxyindoleacetaldehyde + NAD+ + H2O <=> 5-Hydroxyindoleacetate + H+ + NADH (R04903, EC 1.2.1.3). Catalysed by aldehyde dehydrogenase (NAD+): KB553_04760.
